Phosphatidylethanolamine biosynthesis in Mycolicibacterium flavescens

Class: Phospholipid metabolism. Proteins placed by automatic annotation (unreviewed entries).

Sub-pathway: phosphatidylethanolamine from CDP-diacylglycerol
Step 2 of 2: phosphatidylserine decarboxylase (EC 4.1.1.65). Genes: psd (BHQ18_17795, A0A1E3RFQ4)
  a 1,2-diacyl-sn-glycero-3-phospho-L-serine + H(+) = a 1,2-diacyl-sn-glycero-3-phosphoethanolamine + CO2 [RHEA:20828]
